MapMan bin: Protein homeostasis > autophagy > phagophore expansion > membrane shuttling > ATG9-2-18 membrane-recruiting complex > component ATG9
Species: Cucumis sativus L.
Database: MapMan bin assignment (PLAZA 5.0)
Identifier: 19.3.3.5.1.1
Parent bin: Protein homeostasis > autophagy > phagophore expansion > membrane shuttling > ATG9-2-18 membrane-recruiting complex

Genes assigned to this bin (1):
- CsaV3_3G022520
